Organism: Streptomyces regalis. Proteins placed by automatic annotation (unreviewed entries).

Sub-pathway: prephenate from chorismate
Step 1 of 1: chorismate mutase (EC 5.4.99.5). Genes: ADL12_33845 (A0A101JFH2)
  chorismate = prephenate [RHEA:13897]

Pathway: prephenate biosynthesis (metabolic intermediate biosynthesis) in Streptomyces regalis.
